Organism: Flavobacterium dankookense. Proteins placed by automatic annotation (unreviewed entries).

Sub-pathway: 2-amino-4-hydroxy-6-hydroxymethyl-7,8-dihydropteridine diphosphate from 7,8-dihydroneopterin triphosphate
Step 3 of 4: dihydroneopterin aldolase (EC 4.1.2.25). Genes: BC748_1024 (A0A4R6QCB6)
  7,8-dihydroneopterin = 6-hydroxymethyl-7,8-dihydropterin + glycolaldehyde [RHEA:10540]

Sub-pathway: 7,8-dihydrofolate from 2-amino-4-hydroxy-6-hydroxymethyl-7,8-dihydropteridine diphosphate and 4-aminobenzoate
Step 1 of 2: dihydropteroate synthase (EC 2.5.1.15). Genes: BC748_0575 (A0A4R6QF38)
  (7,8-dihydropterin-6-yl)methyl diphosphate + 4-aminobenzoate = 7,8-dihydropteroate + diphosphate [RHEA:19949]

Sub-pathway: 5,6,7,8-tetrahydrofolate from 7,8-dihydrofolate
Step 1 of 1: dihydrofolate reductase (EC 1.5.1.3). Genes: BC748_1860 (A0A4R6Q913)
  (6S)-5,6,7,8-tetrahydrofolate + NADP(+) = 7,8-dihydrofolate + NADPH + H(+) [RHEA:15009]

Not placed at a step:
Other members. Genes: BC748_2176 (A0A4R6QA87)

Pathway: tetrahydrofolate biosynthesis (cofactor biosynthesis) in Flavobacterium dankookense.
